Organism: Ramphastos sulfuratus. Proteins placed by automatic annotation (unreviewed entries).

Member: glycine hydroxymethyltransferase (EC 2.1.2.1). Genes: Shmt1 (RAMSUL_R08701, A0A852BSG4)
  (6R)-5,10-methylene-5,6,7,8-tetrahydrofolate + glycine + H2O = (6S)-5,6,7,8-tetrahydrofolate + L-serine [RHEA:15481]
Member: methylenetetrahydrofolate reductase (NADPH) (EC 1.5.1.53); methylenetetrahydrofolate reductase [NAD(P)H] (EC 1.5.1.20). Genes: Mthfr (RAMSUL_R02971, A0A852BVC1)
  (6S)-5-methyl-5,6,7,8-tetrahydrofolate + NADP(+) = (6R)-5,10-methylene-5,6,7,8-tetrahydrofolate + NADPH + H(+) [RHEA:19817]
Member: methenyltetrahydrofolate cyclohydrolase (EC 3.5.4.9); formate--tetrahydrofolate ligase (EC 6.3.4.3). Genes: Mthfd1 (RAMSUL_R00887, A0A852CLN0)
  (6R)-5,10-methenyltetrahydrofolate + H2O = (6R)-10-formyltetrahydrofolate + H(+) [RHEA:23700]
  (6S)-5,6,7,8-tetrahydrofolate + formate + ATP = (6R)-10-formyltetrahydrofolate + ADP + phosphate [RHEA:20221]
Other members. Genes: Shmt2 (RAMSUL_R08899, A0A852CPZ8)

Pathway: tetrahydrofolate interconversion (one-carbon metabolism) in Ramphastos sulfuratus.
